Target: Bptf
Organism: Mus musculus (translated from human by orthology)
Evidence: text mining, prediction, high-throughput screens or automatic expansion of pathway diagrams; not curated as such by hand
Identifier: A2A654

Text-mined or predicted regulation:
1. Cdk1 (Cyclin-dependent kinase 1) acts on Bptf [NetworKIN; PMID 17570479]
2. Gsk3b (Glycogen synthase kinase-3 beta) acts on Bptf [NetworKIN; PMID 17570479]
3. Mapk8 acts on Bptf [NetworKIN; PMID 17570479]
4. Rps6ka3 (Ribosomal protein S6 kinase alpha-3) acts on Bptf [NetworKIN; PMID 17570479]
5. Transcription factors without a cited paper, each regulates transcription of Bptf: Cebpa, E2f4, Egr1, Esr1, Ets1, Fos, Foxp1, Gata2, Gata3, Hnf4a, Prdm14, Runx1, Sox2, Stat1, Tfap2c [PAZAR, DoRothEA confidence D]; Ctcf [ARACNe-GTEx, ENCODE-distal, ENCODE-proximal, PAZAR, DoRothEA confidence D]; Etv1, Hes1, Hoxa9 [ReMap, DoRothEA confidence D]; Foxa1 [JASPAR, PAZAR, DoRothEA confidence C]; Mitf [HOCOMOCO, JASPAR, PAZAR, DoRothEA confidence C]; Ncoa1, Ncoa2, Ncoa3 [ARACNe-GTEx, ReMap, DoRothEA confidence C]; Usf1 [ENCODE-proximal]; Znf263 [ENCODE-proximal, PAZAR, DoRothEA confidence D]